Organism: Carpinus fangiana
Source: MapMan bin assignment (PLAZA 5.0)

Genes assigned to this bin (3):
- Cfa005301
- Cfa009297
- Cfa018194

MapMan bin: Amino acid metabolism > biosynthesis > glutamate family > histidine > histidinol-phosphate aminotransferase
Identifier: 4.1.1.2.7
Parent bin: Amino acid metabolism > biosynthesis > glutamate family > histidine
